Carbohydrate-active enzymes of one genome, by CAZy family (locus or protein name [GenBank protein]).
Glycoside Hydrolases (GH) in 41 proteins; GlycosylTransferases (GT) in 39 proteins; Carbohydrate Esterases (CE) in 3 proteins; Carbohydrate-Binding Modules (CBM) in 7 proteins

GH1 (1): MAMO4S_00374 (BglA) [CAM5762195.1]
GH2 (1): MAMO4S_06188 [CAM5777588.1]
GH3 (3): MAMO4S_02616 [CAM5768871.1]; MAMO4S_02228 [CAM5767713.1]; MAMO4S_02233 (NagZ) [CAM5767728.1]
GH4 (3): MAMO4S_02435 [CAM5768331.1]; MAMO4S_03984 [CAM5772938.1]; MAMO4S_04174 [CAM5773508.1]
GH5 (3): MAMO4S_05410 [CAM5776262.1]; MAMO4S_06192 (EgL) [CAM5777592.1]; MAMO4S_03947 [CAM5772827.1]
GH13 (2): MAMO4S_03305 [CAM5770907.1]; MAMO4S_03698 [CAM5772080.1]
GH16 (2): MAMO4S_05817 [CAM5777059.1]; MAMO4S_03671 [CAM5771999.1]
GH20 (1): MAMO4S_01027 (ExoI) [CAM5764146.1]
GH23 (7): MAMO4S_03119 [CAM5770355.1]; MAMO4S_06125 [CAM5777526.1]; MAMO4S_04092 (fragment) [CAM5773262.1]; MAMO4S_02546 (Mltc_1) [CAM5768664.1]; MAMO4S_04987 (Mltc_2) [CAM5775421.1]; MAMO4S_00832 [CAM5763564.1]; MAMO4S_01134 [CAM5764467.1]
GH25 (3): MAMO4S_03416 [CAM5771237.1]; MAMO4S_05991 [CAM5777393.1]; MAMO4S_01122 [CAM5764431.1]
GH102 (1): MAMO4S_05548 [CAM5776535.1]
GH103 (4): MAMO4S_05672 [CAM5776771.1]; MAMO4S_01121 [CAM5764428.1]; MAMO4S_05466 [CAM5776372.1]; MAMO4S_00328 [CAM5762057.1]
GH114 (1): MAMO4S_01805 [CAM5766465.1]
GH144 (1): MAMO4S_00311 [CAM5762009.1]
GH176 (1): MAMO4S_02885 [CAM5769659.1]
GHnc (3): MAMO4S_00288 [CAM5761941.1]; MAMO4S_01053 [CAM5764224.1]; MAMO4S_00406 (fragment) [CAM5762290.1]
GT2 (13): MAMO4S_05344 [CAM5776130.1]; MAMO4S_03328 [CAM5770976.1]; MAMO4S_02996 [CAM5769992.1]; MAMO4S_00238 [CAM5761791.1]; MAMO4S_03296 [CAM5770880.1]; MAMO4S_05813 [CAM5777051.1]; MAMO4S_00818 [CAM5763522.1]; MAMO4S_05814 [CAM5777053.1]; MAMO4S_05815 [CAM5777055.1]; MAMO4S_03909 (BcsA) [CAM5772713.1]; MAMO4S_05820 [CAM5777065.1]; MAMO4S_05822 [CAM5777069.1]; MAMO4S_05343 [CAM5776128.1]
GT4 (6): MAMO4S_02884 [CAM5769656.1]; MAMO4S_03953 (Msha_2) (fragment) [CAM5772845.1]; MAMO4S_02475 [CAM5768451.1]; MAMO4S_03330 [CAM5770982.1]; MAMO4S_00771 [CAM5763381.1]; MAMO4S_03948 (Msha_1) [CAM5772830.1]
GT5 (1): MAMO4S_03309 [CAM5770919.1]
GT9 (2): MAMO4S_00812 [CAM5763504.1]; MAMO4S_00813 [CAM5763507.1]
GT19 (1): MAMO4S_02095 [CAM5767320.1]
GT20 (1): MAMO4S_02886 [CAM5769662.1]
GT21 (1): MAMO4S_01269 [CAM5764869.1]
GT25+GT121 (1): MAMO4S_03007 [CAM5770019.1]
GT26 (1): MAMO4S_03950 [CAM5772836.1]
GT28 (1): MAMO4S_01145 [CAM5764500.1]
GT30 (1): MAMO4S_01924 [CAM5766813.1]
GT35 (1): MAMO4S_03312 [CAM5770928.1]
GT51 (5): MAMO4S_02757 [CAM5769278.1]; MAMO4S_01045 [CAM5764200.1]; MAMO4S_00090 [CAM5761351.1]; MAMO4S_03178 [CAM5770529.1]; MAMO4S_06131 [CAM5777532.1]
GT83 (1): MAMO4S_02485 (fragment) [CAM5768481.1]
GT84+GH189+GH94 (1): MAMO4S_02301 [CAM5767932.1]
GT119 (1): MAMO4S_01144 [CAM5764497.1]
CE4 (1): MAMO4S_03661 [CAM5771969.1]
CE9 (1): MAMO4S_05373 [CAM5776188.1]
CE11 (1): MAMO4S_01154 [CAM5764527.1]
CBM48+GH13 (2): MAMO4S_03306 [CAM5770910.1]; MAMO4S_03311 [CAM5770925.1]
CBM50 (4): MAMO4S_02263 [CAM5767818.1]; MAMO4S_03075 [CAM5770223.1]; MAMO4S_05241 (KbP) [CAM5775928.1]; MAMO4S_00335 [CAM5762078.1]
CBM50+CBM50 (1): MAMO4S_02607 [CAM5768844.1]

This is Mesorhizobium amorphae isolate #4 (MBG-DUTH)/FII-15 (ELTE).